# Cyanoamino acid metabolism - Sphingopyxis sp. J-6
KEGG pathway spjj00460
Organism: Sphingopyxis sp. J-6 (Prokaryotes > Bacteria > Alphaproteobacteria > Sphingopyxis)
The steps and any description are KEGG's general ones. This genome's genes are matched to them by orthology.
Class: Metabolism > Metabolism of other amino acids

Reactions
alpha-Aminopropiononitrile => Alanine. alpha-Aminopropiononitrile + 2 H2O <=> Alanine + Ammonia (R03542, EC 3.5.5.1). Catalysed by nitrilase: V6U71_07180.
gamma-Amino-gamma-cyanobutanoate => Glutamate. gamma-Amino-gamma-cyanobutanoate + 2 H2O <=> Glutamate + Ammonia (R01887, EC 3.5.5.1). Catalysed by nitrilase: V6U71_07180.
L-Asparagine => L-Aspartate. L-Asparagine + H2O <=> L-Aspartate + Ammonia (R00485, EC 3.5.1.1). Catalysed by L-asparaginase: V6U71_11950; L-asparaginase / beta-aspartyl-peptidase: V6U71_13865, V6U71_15775.
3-Cyano-L-alanine => gamma-Glutamyl-beta-cyanoalanine. 3-Cyano-L-alanine + L-Glutamate <=> gamma-Glutamyl-beta-cyanoalanine + H2O (R03970, EC 2.3.2.2). Catalysed by gamma-glutamyltranspeptidase / glutathione hydrolase: ggt (V6U71_03245), V6U71_12685, V6U71_12815, V6U71_12840, V6U71_15030, V6U71_15050, V6U71_16570.
3-Aminopropiononitrile => gamma-Glutamyl-beta-aminopropiononitrile. 3-Aminopropiononitrile + L-Glutamate <=> gamma-Glutamyl-beta-aminopropiononitrile + H2O (R03971, EC 2.3.2.2). Catalysed by gamma-glutamyltranspeptidase / glutathione hydrolase: ggt, V6U71_12685, V6U71_12815, V6U71_12840, V6U71_15030, V6U71_15050, V6U71_16570.
Dhurrin => (S)-4-Hydroxymandelonitrile. Dhurrin + H2O <=> (S)-4-Hydroxymandelonitrile + beta-D-Glucose (R10035, EC 3.2.1.21). Catalysed by beta-glucosidase: V6U71_11670, V6U71_12385; beta-glucosidase: V6U71_05280.
Glycine <=> L-Serine. 5,10-Methylenetetrahydrofolate + Glycine + H2O <=> Tetrahydrofolate + L-Serine (R00945, EC 2.1.2.1). Catalysed by glycine hydroxymethyltransferase: glyA (V6U71_11410), V6U71_15750.
Prunasin => Mandelonitrile. Prunasin + H2O <=> Mandelonitrile + D-Glucose (R02558, EC 3.2.1.21). Catalysed by beta-glucosidase: V6U71_11670, V6U71_12385; beta-glucosidase: V6U71_05280.
Amygdalin => Prunasin. Prunasin + D-Glucose <=> Amygdalin + H2O (R02985, EC 3.2.1.21). Catalysed by beta-glucosidase: V6U71_11670, V6U71_12385; beta-glucosidase: V6U71_05280.
Lotaustralin => (2R)-2-Hydroxy-2-methylbutanenitrile. Lotaustralin + H2O <=> (2R)-2-Hydroxy-2-methylbutanenitrile + beta-D-Glucose (R10039, EC 3.2.1.21). Catalysed by beta-glucosidase: V6U71_11670, V6U71_12385; beta-glucosidase: V6U71_05280.
Linamarin => Acetone cyanohydrin. Linamarin + H2O <=> Acetone cyanohydrin + beta-D-Glucose (R10040, EC 3.2.1.21). Catalysed by beta-glucosidase: V6U71_11670, V6U71_12385; beta-glucosidase: V6U71_05280.
